# Solute transport > channels > VIC superfamily > voltage-gated potassium cation channel (TPK/KCO)

Organism: Spirodela polyrhiza
Source: MapMan bin assignment (PLAZA 5.0)

Genes assigned to this bin (4):
- Spipo8G0068300
- Spipo25G0000400
- Spipo2G0080200
- Spipo8G0068400

Identifier: 24.3.2.3
Parent bin: Solute transport > channels > VIC superfamily
